Pathway: Phosphonate and phosphinate metabolism - Silene latifolia (white campion)
KEGG pathway slaf00440
Organism: Silene latifolia (white campion) (Eukaryotes > Plants > Eudicots > Pink family)
Projected from a reference pathway through KEGG orthologs, so not all of it need apply to this organism.
Only part of this genome's gene assignments is listed here.
Class: Metabolism > Metabolism of other amino acids

Natural products containing carbon-phosphorous bonds, so-called C-P compounds, are derivatives of phosphonate and phosphinate with substitution of alkyl group for hydrogen of phosphorus-hydrogen bonds. C-P compounds have been found in many organisms, but only protists and bacteria, mostly Actinobacteria, have biosynthetic capacity. A common reaction in the biosynthetic pathway is C-P bond forming reaction from phosphoenolpyruvate (PEP) to phosphonopyruvate (PnPy) catalyzed by PEP phosphomutase. 2-Aminoethylphosphonate (AEP) is the most abundant C-P compound in the natural world. AEP derivatives include phosphonoprotein, phosphonoglycan, and phosphonolipid. Other known C-P compounds are bioactive substances used in medicine (antibiotics) and agriculture (herbicide) such as fosfomycin, FR-33289, rhizocticin, and bialaphos.

Reactions:
CMP-2-aminoethylphosphonate => Diacylglyceryl-2-aminoethylphosphonate. CMP-2-aminoethylphosphonate + 1,2-Diacyl-sn-glycerol <=> CMP + Diacylglyceryl-2-aminoethylphosphonate (R04920, EC 2.7.8.1). Catalysed by ethanolaminephosphotransferase: 141607146.
N-Trimethyl-2-aminoethylphosphonate => CMP-N-trimethyl-2-aminoethylphosphonate. CTP + N-Trimethyl-2-aminoethylphosphonate <=> Diphosphate + CMP-N-trimethyl-2-aminoethylphosphonate (R02590, EC 2.7.7.15). Catalysed by choline-phosphate cytidylyltransferase: 141618336, 141626959.
